Organism: Nitrospina gracilis 3/211. Proteins placed by automatic annotation (unreviewed entries).

Sub-pathway: N-formimidoyl-L-glutamate from L-histidine
Step 1 of 3: histidine ammonia-lyase (EC 4.3.1.3). Genes: hutH (NITGR_20047, M1Z9Y4)
  L-histidine = trans-urocanate + NH4(+) [RHEA:21232]
Step 2 of 3: urocanate hydratase (EC 4.2.1.49). Genes: hutU (NITGR_410008, M1ZC29)
  4-imidazolone-5-propanoate = trans-urocanate + H2O [RHEA:13101]
Step 3 of 3: imidazolonepropionase (EC 3.5.2.7). Genes: hutI (NITGR_410009, M1YZY6)
  4-imidazolone-5-propanoate + H2O = N-formimidoyl-L-glutamate [RHEA:23660]

Pathway: L-histidine degradation into L-glutamate (amino-acid degradation) in Nitrospina gracilis 3/211.
